Cobalamin transport and metabolism - Roseovarius sp. AK1035
KEGG pathway rok04980
Organism: Roseovarius sp. AK1035 (Prokaryotes > Bacteria > Alphaproteobacteria > Roseovarius)
Derived from the reference map by orthology, which does not show that the pathway is active here.
Class: Organismal Systems > Digestive system

Interactions and regulation (reference wiring, genes placed by orthology):
* RAK1035_2137 [MMAB] activates Cob(II)alamin by binding.
* Cobamide coenzyme activates RAK1035_3908 [MUT].
* Cobamide coenzyme binds RAK1035_0683 [MMAA].
* RAK1035_0683 [MMAA] binds RAK1035_3908 [MUT].

Genes:
* RAK1035_2137: ATP:Cob(I)alamin adenosyltransferase [K00798; EC 2.5.1.17]
* RAK1035_0683: Putative periplasmic protein kinase ArgK [K07588; EC 3.6.5.-]
* RAK1035_3908: Methylmalonyl-CoA mutase [K01847; EC 5.4.99.2]
* RAK1035_2854: Pterin-binding enzyme domain protein [K00548; EC 2.1.1.13]
* RAK1035_2903: Betaine--homocysteine S-methyltransferase [K00548; EC 2.1.1.13]
